Organism: Mycobacterium ulcerans Agy99, genome GCF_000013925.1 (Actinomycetota); 2 of 2 orthologous groups of one pathway present.

- AceA, Isocitrate lyase (COG2224; EC 4.1.3.1): MUL_RS15350 (WP_011740824.1, 762 aa), MUL_RS23510 (WP_011742091.1, 428 aa)
  D-threo-isocitrate = glyoxylate + succinate
- AceB, Malate synthase (COG2225; EC 2.3.3.9): MUL_RS15920 (WP_011740916.1, 731 aa)
  glyoxylate + acetyl-CoA + H2O = (S)-malate + CoA + H(+)

Pathway or system: TCA cycle, glyoxylate bypass.
